Bipolaris_sorokiniana_carvefungi (JorgeAEP/JorgeEspejel_MasterThesis): genome-scale metabolic model of Bipolaris sorokiniana
File Bipolaris_sorokiniana_carvefungi.xml in the GitHub repository JorgeAEP/JorgeEspejel_MasterThesis.
Metabolic model of Bipolaris_sorokiniana. This model was reconstructed with CarveMe for Fungi.

The model has 2073 reactions, 1564 metabolites and 548 genes. Metabolites by compartment: cytosol 714, extracellular 282, mitochondrion 277, peroxisome 205, endoplasmic reticulum 68, lipid particle 14, nucleus 4.
The model file names no subsystems; reactions are grouped by the subsystem or pathway that their identifiers have in BiGG, VMH, KEGG or MetaCyc, so a group may be only a fragment of its pathway.

Subsystems (reactions, genes):
- Transport: 457, 6
- Reactions with no subsystem: 445, 137
- Exchange and demand reactions: 283, 0
- Fatty acid elongation: 185, 6
- Purine metabolism: 62, 38
- Pyrimidine metabolism: 50, 19
- Glycerophospholipid metabolism: 25, 23
- Glycine, serine and threonine metabolism: 24, 24
- Cysteine and methionine metabolism: 23, 17
- Fatty acid biosynthesis: 22, 3
- Aminoacyl-tRNA biosynthesis: 19, 19
- Glycolysis / Gluconeogenesis: 18, 19
- Steroid biosynthesis: 17, 15
- Phenylalanine, tyrosine and tryptophan biosynthesis: 17, 10
- Alanine, aspartate and glutamate metabolism: 16, 20
- Sphingolipid metabolism: 15, 10
- Fructose and mannose metabolism: 14, 13
- Pentose phosphate pathway: 14, 17
- Arginine and proline metabolism: 14, 12
- Tryptophan metabolism: 13, 11
- Nicotinate and nicotinamide metabolism: 13, 10
- fatty acid elongation -- saturated: 12, 2
- Glycerolipid metabolism: 12, 15
- Porphyrin and chlorophyll metabolism: 12, 10
- One carbon pool by folate: 12, 4
- Citrate cycle (TCA cycle): 11, 12
- Fatty Acid Degradation: 10, 9
- Carotenoid biosynthesis: 10, 4
- Folate biosynthesis: 10, 6
- Pentose and glucuronate interconversions: 10, 11
- Biotin metabolism: 9, 4
- Pyruvate metabolism: 9, 11
- Galactose metabolism: 9, 5
- Inositol phosphate metabolism: 9, 9
- Pantothenate and CoA biosynthesis: 8, 7
- Terpenoid backbone biosynthesis: 8, 6
- Ubiquinone and other terpenoid-quinone biosynthesis: 8, 6
- Amino sugar and nucleotide sugar metabolism: 8, 7
- Thiamine metabolism: 8, 4
- Riboflavin metabolism: 7, 6
- Lysine biosynthesis: 7, 6
- Phenylalanine metabolism: 7, 8
- Histidine metabolism: 7, 6
- oleate beta-oxidation (isomerase-dependent, yeast): 7, 2
- Glutathione metabolism: 6, 6
- Valine, leucine and isoleucine biosynthesis: 6, 6
- beta-Alanine metabolism: 6, 7
- Starch and sucrose metabolism: 6, 4
- Nitrogen metabolism: 6, 3
- Vitamin B6 metabolism: 6, 5
- Glyoxylate and dicarboxylate metabolism: 5, 5
- Biosynthesis of unsaturated fatty acids: 5, 1
- Methane metabolism: 4, 4
- Sulfur metabolism: 4, 5
- Carbon fixation in photosynthetic organisms: 4, 5
- Phenylpropanoid biosynthesis: 4, 1
- Retinol metabolism: 3, 0
- Cyanoamino acid metabolism: 3, 2
- superpathway of ergosterol biosynthesis I: 2, 2
- Butanoate metabolism: 2, 2
- Linoleic acid metabolism: 2, 1
- Tyrosine metabolism: 2, 2
- ubiquinol-6 bypass biosynthesis (eukaryotic): 2, 0
- Taurine and hypotaurine metabolism: 2, 3
- (aminomethyl)phosphonate degradation: 2, 1
- C5-Branched dibasic acid metabolism: 2, 1
- Diterpenoid biosynthesis: 2, 1
- Valine, leucine and isoleucine degradation: 2, 2
- ethylene glycol biosynthesis (engineered): 1, 4
- formaldehyde oxidation II (glutathione-dependent): 1, 1
- heterolactic fermentation: 1, 2
- superpathway of branched chain amino acid biosynthesis: 1, 1
- Ascorbate and aldarate metabolism: 1, 1
- Styrene degradation: 1, 0
- pyruvate fermentation to acetate and lactate I: 1, 1
- superpathway of cytosolic glycolysis (plants), pyruvate dehydrogenase and TCA cycle: 1, 1
- Synthesis and degradation of ketone bodies: 1, 1
- N-Glycan biosynthesis: 1, 1
- sedoheptulose bisphosphate bypass: 1, 1
- polyphosphate metabolism: 1, 1
- inositol diphosphates biosynthesis: 1, 1
- NAD/NADH phosphorylation and dephosphorylation: 1, 0
- tRNA splicing I: 1, 0
- superpathway of chorismate metabolism: 1, 1
- pyruvate fermentation to ethanol II: 1, 2
- pyruvate fermentation to acetoin III: 1, 2
- Streptomycin biosynthesis: 1, 1
- Caprolactam degradation: 1, 0
- L-tryptophan degradation XI (mammalian, via kynurenine): 1, 0
- Furfural degradation: 1, 0
- Dioxin degradation: 1, 1
- Aminobenzoate degradation: 1, 2
- Benzoate degradation: 1, 1
- guaiacol biosynthesis: 1, 1
- firefly bioluminescence: 1, 1
- beta-alanine biosynthesis II: 1, 1
- formaldehyde assimilation I (serine pathway): 1, 0

Biomass reaction BIOMASS - artificial: 0.253 (1->3)-beta-D-glucan 1 g [cytosol] + 0.048 ash 1 g [cytosol] + 60 ATP(4-) [cytosol] + 0.01 chitin 1 g [cytosol] + 0.005 DNA 1 g [cytosol] + 0.1 glycogen 1 g [cytosol] + 60 water [cytosol] + 0.07 mannan 1 g [cytosol] + 0.04 phospholipid 1 g [cytosol] + 0.4 protein [cytosol] + 0.058 RNA 1 g [cytosol] + 0.001 sterol [endoplasmic reticulum] + 0.015 Trehalose 1 g [cytosol] + 0.0001 ferricytochrome c [cytosol] + 0.0001 ferrocytochrome c [cytosol] + 0.0001 retinoate [cytosol] + 0.0001 thiamine(+) triphosphate(4-) [cytosol] + 0.0001 riboflavin(1-) [cytosol] + 0.0001 biotinate [cytosol] + 0.0001 ubiquinone-6 [mitochondrion] + 0.0001 coenzyme A(4-) [cytosol] + 0.0001 (6S)-5,6,7,8-tetrahydrofolate [cytosol] => 60 ADP(3-) [cytosol] + biomass 1 gDCW [cytosol] + 60 H+ [cytosol] + 60 hydrogenphosphate [cytosol]